Solute transport > primary active transport > P-type ATPase superfamily > P4 family > phospholipid flippase complex
Solanum lycopersicum, MapMan bin assignment (MapMan store resource 539)

Identifier: 24.1.2.4.1
Parent bin: Solute transport > primary active transport > P-type ATPase superfamily > P4 family
Child terms with annotated genes: Solute transport > primary active transport > P-type ATPase superfamily > P4 family > phospholipid flippase complex > P4-type ATPase component ALA (14); Solute transport > primary active transport > P-type ATPase superfamily > P4 family > phospholipid flippase complex > regulatory component ALIS (3)

Solute transport > primary active transport > P-type ATPase superfamily > P4 family > phospholipid flippase complex > P4-type ATPase component ALA (14):
LOC101248674, LOC101252122, LOC101253757, LOC101259344, LOC101260883, LOC101262795, Solyc01g011090, Solyc01g011100, Solyc02g069420, Solyc02g069430, Solyc02g086800, Solyc05g010120, Solyc11g017170, Solyc12g062510

Solute transport > primary active transport > P-type ATPase superfamily > P4 family > phospholipid flippase complex > regulatory component ALIS (3):
- LOC101256591 (ALA-interacting subunit 1)
- LOC101262267 (ALA-interacting subunit 5)
- Solyc08g023460
